1891097.9 (emmamglass/ProbioticsAndWomensHealth): Pentose phosphate pathway
Organism: Macrococcoides goetzii
21 reactions and 30 genes.
The model file names no subsystems; reactions are grouped by the subsystem or pathway that their identifiers have in BiGG, VMH, KEGG or MetaCyc, so a group may be only a fragment of its pathway.
Identifiers like salx:SALLE_v1c03860 are KEGG genes, often of other species, which seem to stand in for this genome's matching genes.

- Ribose 1-phosphate ⇌ alpha-D-Ribose 5-phosphate in the cytosol. Phosphoglucomutase (EC 5.4.2.2, 5.4.2.7), encoded by salx:SALLE_v1c03860 or macr:BHM04_11930 or macr:BHM04_05545.
- D-Xylulose5-phosphate + alpha-D-Ribose 5-phosphate ⇌ Sedoheptulose7-phosphate + Glyceraldehyde3-phosphate in the cytosol. Transketolase (EC 2.2.1.1), encoded by macr:BHM04_04390.
- D-Xylulose5-phosphate + D-Erythrose4-phosphate ⇌ Glyceraldehyde3-phosphate + 6-O-phosphonato-beta-D-fructofuranose in the cytosol. D-Fructose 6-phosphate:D-glyceraldehyde-3-phosphate glycolaldehyde transferase (EC 2.2.1.1), encoded by macr:BHM04_04390.
- deoxyribose-5-phosphate ⇌ Acetaldehyde + Glyceraldehyde3-phosphate in the cytosol. 2-Deoxy-D-Ribose-5-Phosphate Acetaldehyde-Lyase (D-Glyceraldehyde-3-Phosphate-Forming) (EC 4.1.2.4), encoded by macr:BHM04_11920.
- Glyceraldehyde3-phosphate + Sedoheptulose7-phosphate ⇌ D-fructose-6-phosphate + D-Erythrose4-phosphate in the cytosol. Transaldolase (EC 2.2.1.2), encoded by macr:BHM04_01310.
- D-arabino-6-Phospho-hex-3-ulose ⇌ 6-O-phosphonato-beta-D-fructofuranose in the cytosol. D-Arabino-Hex-3-Ulose-6-Phosphate Isomerase (EC 5.3.1.27), encoded by macr:BHM04_10310.
- deoxyribose-1-phosphate ⇌ deoxyribose-5-phosphate in the cytosol. 2-Deoxy-D-ribose 1-phosphate 1,5-phosphomutase (EC 5.4.2.7), encoded by macr:BHM04_11930.
- ADP + H+ + deoxyribose-5-phosphate ⇌ Thyminose + ATP in the cytosol. Deoxyribokinase (EC 2.7.1.15), encoded by macr:BHM04_07825 or mbj:KQ51_01759.
- ATP + Glycerate ⇌ ADP + H+ + 2-Phospho-D-glycerate in the cytosol. ATP:(R)-glycerate 2-phosphotransferase (EC 2.7.1.-, 2.7.1.165, 2.7.1.31), encoded by macr:BHM04_08185 or smus:C7J88_05255 or macr:BHM04_07095.
- NADP + beta-D-Glucose ⇌ Gluconolactone + NADPH + H+ in the cytosol. beta-D-Glucose:NADP+ 1-oxoreductase (EC 1.1.1.119, 1.1.1.47), encoded by add:HUW48_19375 or macr:BHM04_00525 or macr:BHM04_09280 or mets:DK389_15120.
- NAD + beta-D-Glucose ⇌ NADH + H+ + Gluconolactone in the cytosol. beta-D-Glucose:NAD+ 1-oxoreductase (EC 1.1.1.118, 1.1.1.47), encoded by add:HUW48_19375 or macr:BHM04_00525 or macr:BHM04_09280 or mets:DK389_15120.
- Q + ALPHA-D-GLUCOSE ⇌ Gluconolactone + QH2 in the cytosol. D-glucose:ubiquinone oxidoreductase (EC 1.1.5.2), encoded by marb:CJ263_04685 or spik:EXU85_10625.
- GLCN + ATP ⇌ 6-Phospho-D-gluconate + ADP + H+ in the cytosol. Gluconokinase (EC 2.7.1.12), encoded by macr:BHM04_07590.
- NADP + 6-Phospho-D-gluconate ⇌ NADPH + CO2 + D-Ribulose5-phosphate in the cytosol. Phosphogluconate Dehydrogenase (Decarboxylating) (EC 1.1.1.351, 1.1.1.44), encoded by snu:SPNA45_01674 or macr:BHM04_03305 or mkr:MKOR_00050.
- ribose-5-phosphate ⇌ D-Ribulose5-phosphate in the cytosol. 5-phosphoribose isomerase (EC 5.3.1.6), encoded by macr:BHM04_12090 or pcay:FRD00_24375 or tmt:Tmath_0186.
- Formaldehyde + D-Ribulose5-phosphate ⇌ D-arabino-6-Phospho-hex-3-ulose in the cytosol. D-Arabino-Hex-3-Ulose-6-Phosphate Formaldehyde-Lyase (D-Ribulose-5-Phosphate-Forming) (EC 4.1.2.43), encoded by mcl:MCCL_0037.
- D-Ribulose5-phosphate ⇌ D-Xylulose5-phosphate in the cytosol. Erythrose-4-Phosphate Epimerase (EC 5.1.3.1), encoded by macr:BHM04_05205.
- H2O + 6-phospho-D-glucono-1-5-lactone ⇌ H+ + 6-Phospho-D-gluconate in the cytosol. 6-Phosphogluconolactonase (EC 3.1.1.31), encoded by macr:BHM04_00355.
- ATP + D-Ribose ⇌ ADP + H+ + ribose-5-phosphate in the cytosol. Ribokinase (EC 2.7.1.15), encoded by macr:BHM04_07825 or mbj:KQ51_01759.
- ATP + ribose-5-phosphate ⇌ AMP + H+ + PRPP in the cytosol. 5-phosphoribose pyrophosphorylase (EC 2.7.6.1), encoded by macr:BHM04_11080.
- NADP + beta-D-Glucose 6-phosphate ⇌ 6-phospho-D-glucono-1-5-lactone + NADPH + H+ in the cytosol. 6-phosphoglucose dehydrogenase (EC 1.1.1.49), encoded by macr:BHM04_03320.